Organism: Gallus gallus

Ligands in cell-cell communication lists:
- CD2: listed by ConnectomeDB2025; inferred from the human pair; PMID 12356317
- CD244: listed by ConnectomeDB2025; inferred from the human pair; PMID 9841922
- IL18 (Interleukin-18): listed by ConnectomeDB2025; inferred from the human pair; PMID 15760905

Receptor: CD48